484455 targets
Arabidopsis lyrata, PlantRegMap

Method: promoter motif matches that lie in conserved elements or pass the FunTFBS conservation filter

Targets with a functional binding site (FunTFBS) (35):
317420 318477 320621 337911 340560 358332 358487 471986 472226 473052 474043 474084 474258 474628 477698 478301 481759 483726 483727 484373 484862 894704 909593 912288 920704
927381 929220 932382 933335 935904 938512 939279 941093 946859 950145

Targets with a motif in a conserved element (117):
931326, 888528, 946485, 920338, 343837, 944988, 891424, 330292, 905044, 477961, 473139, 896731, 320180, 917136, 495963, 490337, 914052, 492391, 479237, 470119, 941617, 908730, 894175, 488227, 473472,
901259, 484335, 930966, 493886, 944715, 494050, 316385, 927012, 949703, 913089, 949772, 496329, 485511, 482642, 492081, 322901, 935057, 491890, 914177, 473537, 937163, 470452, 474575, 938123, 481340,
912744, 944450, 472207, 479659, 890991, 476051, 320535, 922473, 472221, 490815, 470145, 484160, 917822, 930397, 493067, 950221, 485945, 473449, 352273, 951618, 471904, 319846, 324082, 473318, 923360,
314874, 942361, 929716, 470453, 477603, 477599, 893182, 488578, 338526, 946545, 912918, 311885, 924611, 476521, 925268, 935190, 323049, 944019, 471495, 944949, 471526, 474772, 484456, 484401, 475797,
475967, 476450, 914847, 315326, 485911, 483556, 479088, 941312, 892466, 495769, 921327, 949822, 486481, 933629, 491711, 490111, 490693
